A KEGG organism pathway
Organism: Chondromyces crocatus (Prokaryotes > Bacteria > Myxococcota > Chondromyces)
Projected from a reference pathway through KEGG orthologs, so not all of it need apply to this organism.

[Reactions]
* Ammonia => L-Glutamine. ATP + L-Glutamate + Ammonia <=> ADP + Orthophosphate + L-Glutamine (R00253, EC 6.3.1.2). Catalysed by glutamine synthetase: glnA (CMC5_075850).
* L-Glutamine => L-Glutamate. 2 L-Glutamate + 2 Oxidized ferredoxin <=> L-Glutamine + 2-Oxoglutarate + 2 Reduced ferredoxin + 2 H+ (R00021, EC 1.4.7.1). Catalysed by glutamate synthase (ferredoxin): CMC5_078670.
* L-Glutamate <=> Ammonia. L-Glutamate + NAD+ + H2O <=> 2-Oxoglutarate + Ammonia + NADH + H+ (R00243, EC 1.4.1.3). Catalysed by glutamate dehydrogenase (NAD(P)+): gdhA (CMC5_006240), gdhA (CMC5_025180).
* L-Glutamate <=> Ammonia. L-Glutamate + NADP+ + H2O <=> 2-Oxoglutarate + Ammonia + NADPH + H+ (R00248, EC 1.4.1.13, 1.4.1.3). Catalysed by glutamate dehydrogenase (NAD(P)+): gdhA; glutamate synthase (NADPH) small chain: gltD (CMC5_078660).
* L-Glutamine => L-Glutamate. 2 L-Glutamate + NADP+ <=> L-Glutamine + 2-Oxoglutarate + NADPH + H+ (R00114, EC 1.4.1.13). Catalysed by glutamate synthase (NADPH) small chain: gltD.
* CO2 => HCO3-. HCO3- + H+ <=> CO2 + H2O (R10092, EC 4.2.1.1). Catalysed by carbonic anhydrase: cynT (CMC5_004300).
* 2-Nitropropane => Nitrite. Ethylnitronate + Oxygen + Reduced FMN <=> Acetaldehyde + Nitrite + FMN + H2O (R00025, EC 1.13.12.16). Catalysed by nitronate monooxygenase: CMC5_047690, CMC5_067670.
* Nitrile => Ammonia. Nitrile + 2 H2O <=> Carboxylate + Ammonia (R00540, EC 3.5.5.1). Catalysed by nitrilase: CMC5_062340.

[Compounds on the reference map, across all species]
Oxygen; CO2; Ammonia; L-Glutamate; Formate; L-Glutamine; Nitrite; Carbamoyl phosphate; Hydroxylamine; Nitrate; HCO3-; Formamide; Nitric oxide; Nitrogen; Nitrile; Nitrous oxide; Cyanate; Carbamate; Hydrazine; Nitroalkane

This pathway is Nitrogen metabolism - Chondromyces crocatus.
KEGG pathway ccro00910
Class: Metabolism > Energy metabolism

The biological process of the nitrogen cycle is a complex interplay among different microorganisms catalyzing different reactions, where nitrogen is found in various oxidation states ranging from +5 in nitrate to -3 in ammonia. The core nitrogen cycle involves four reduction pathways and two oxidation pathways. Nitrogen fixation is the process of reducing atmospheric molecular nitrogen to ammonia, a biologically useful reduced form incorporated into amino acids and other vital compounds. The ability of fixing atmospheric nitrogen by the nitrogenase enzyme complex is present in restricted prokaryotes (diazotrophs). The other reduction pathways are assimilatory nitrate reduction and dissimilatory nitrate reduction both for conversion to ammonia, and denitrification. Denitrification is a respiration in which nitrate or nitrite is reduced as a terminal electron acceptor under low oxygen or anoxic conditions, producing gaseous nitrogen compounds (N2, NO and N2O) to the atmosphere. The two oxidation pathways are nitrification and anaerobic ammonium oxidation (anammox). Nitrification is the oxidation of ammonia (NH3) with oxygen into nitrite followed by the oxidation of nitrite into nitrate. The first step is performed by ammonia-oxidizing microorganisms (e.g., Nitrosomonas and Nitrosococcus) and the second step by nitrite-oxidizing microorganisms (e.g., Nitrobacter). Anammox is a biochemical process of oxidizing ammonium (NH4+) into dinitrogen gas (N2) using nitrite as an electron acceptor. It occurs in the anammoxosome, a membrane bound compartment inside the cytoplasm, of anammox bacteria (e.g., Planctomycetes).

[Related pathways]
* Arginine biosynthesis; Alanine, aspartate and glutamate metabolism; Cyanoamino acid metabolism; Glyoxylate and dicarboxylate metabolism; Methane metabolism; Other carbon fixation pathways
